Organism: Christiangramia echinicola. Proteins placed by automatic annotation (unreviewed entries).

Sub-pathway: XMP from IMP
Step 1 of 1: IMP dehydrogenase (EC 1.1.1.205). Genes: guaB (SAMN04488552_2207, A0A1H1PQI6)
  IMP + NAD(+) + H2O = XMP + NADH + H(+) [RHEA:11708]

Pathway: XMP biosynthesis via de novo pathway (purine metabolism) in Christiangramia echinicola.
